Organism: Penaeus vannamei. Proteins placed by automatic annotation (unreviewed entries).

Sub-pathway: selenocysteinyl-tRNA(Sec) from L-seryl-tRNA(Sec) (archaeal/eukaryal route)
Step 2 of 2: O-phospho-L-seryl-tRNA(Sec):L-selenocysteinyl-tRNA synthase (EC 2.9.1.2). Genes: C7M84_006125 (A0A3R7M940)
  O-phospho-L-seryl-tRNA(Sec) + selenophosphate + H2O = L-selenocysteinyl-tRNA(Sec) + 2 phosphate [RHEA:25041]

Pathway: selenocysteinyl-tRNA(Sec) biosynthesis (aminoacyl-trna biosynthesis) in Penaeus vannamei.
